MapMan bin: Phytohormone action > brassinosteroid > biosynthesis > 3-epi-6-deoxocathasterone 23-monooxygenase
Species: Vaccinium macrocarpon
Database: MapMan bin assignment (PLAZA 5.0)
Identifier: 11.3.1.4
Parent bin: Phytohormone action > brassinosteroid > biosynthesis

Genes assigned to this bin (1):
- vmacro18792
